Fatty acids biosynthesis in Gemella haemolysans NCTC10459

Genome GCF_900638055.1 (Bacilli); 5 of 15 orthologous groups present.

- AccC, Biotin carboxylase (COG0439; EC 6.3.4.14): EL214_RS05525 (WP_040464504.1, 388 aa), EL214_RS05855 (WP_003145502.1, 387 aa)
- FabH, 3-oxoacyl-[acyl-carrier-protein] synthase III (COG0332; EC 2.3.1.41;EC 2.3.1.180): EL214_RS00630 (WP_003144631.1, 507 aa)
- PaaJ, Acetyl-CoA acetyltransferase (COG0183; EC 2.3.1.9): EL214_RS08220 (WP_003144101.1, 392 aa)
- CaiA, Acyl-CoA dehydrogenase (COG1960; EC 1.3.99.-): EL214_RS03335 (WP_003144855.1, 375 aa)
- AcpP, Acyl carrier protein (COG0236): EL214_RS05535 (WP_003144982.1, 76 aa)
Not found in this genome: AccA (COG0825), AccB (COG0511), AccD (COG0777), FabD (COG0331), FabG (COG1028), FabA (COG0764), FabI (COG0623), FabB (COG0304), FadB (COG1250), CaiD (COG1024)
